L-leucine biosynthesis in Streptomyces caatingaensis

Class: Amino-acid biosynthesis. Proteins placed by automatic annotation (unreviewed entries).

Sub-pathway: L-leucine from 3-methyl-2-oxobutanoate
Step 1 of 4: 2-isopropylmalate synthase (EC 2.3.3.13). Genes: leuA (AC230_10365, A0A0K9XJZ5)
  3-methyl-2-oxobutanoate + acetyl-CoA + H2O = (2S)-2-isopropylmalate + CoA + H(+) [RHEA:21524]
Step 2 of 4: 3-isopropylmalate dehydratase (EC 4.2.1.33). Genes: leuC (AC230_18405, A0A0K9XCG8), leuD (AC230_18410, A0A0K9XF05)
  (2R,3S)-3-isopropylmalate = (2S)-2-isopropylmalate [RHEA:32287]
Step 3 of 4: 3-isopropylmalate dehydrogenase (EC 1.1.1.85). Genes: leuB (AC230_18265, A0A0K9XCY1)
  (2R,3S)-3-isopropylmalate + NAD(+) = 4-methyl-2-oxopentanoate + CO2 + NADH [RHEA:32271]
Step 4 of 4: branched-chain-amino-acid transaminase (EC 2.6.1.42). Genes: AC230_18260 (A0A0K9XEJ9)
  L-isoleucine + 2-oxoglutarate = (S)-3-methyl-2-oxopentanoate + L-glutamate [RHEA:24801]
  L-leucine + 2-oxoglutarate = 4-methyl-2-oxopentanoate + L-glutamate [RHEA:18321]
  L-valine + 2-oxoglutarate = 3-methyl-2-oxobutanoate + L-glutamate [RHEA:24813]
